# Porphyrin metabolism - Acidihalobacter aeolianus
KEGG pathway aaeo00860
Organism: Acidihalobacter aeolianus (Prokaryotes > Bacteria > other Gammaproteobacteria > Acidihalobacter)
The steps and any description are KEGG's general ones. This genome's genes are matched to them by orthology.
Class: Metabolism > Metabolism of cofactors and vitamins

[Heme biosynthesis, plants and bacteria, glutamate => heme (module M00121, complete in this genome)]
1. L-Glutamate => L-Glutamyl-tRNA(Glu). tRNA(Glu) + L-Glutamate + ATP <=> L-Glutamyl-tRNA(Glu) + Diphosphate + AMP (R05578, EC 6.1.1.17). Catalysed by glutamyl-tRNA synthetase: BJI67_04800.
2. L-Glutamyl-tRNA(Glu) => (S)-4-Amino-5-oxopentanoate. L-Glutamyl-tRNA(Glu) + NADPH + H+ <=> (S)-4-Amino-5-oxopentanoate + tRNA(Glu) + NADP+ (R04109, EC 1.2.1.70). Catalysed by glutamyl-tRNA reductase: BJI67_13930.
3. (S)-4-Amino-5-oxopentanoate => 5-Aminolevulinate. 5-Aminolevulinate <=> (S)-4-Amino-5-oxopentanoate (R02272, EC 5.4.3.8). Catalysed by glutamate-1-semialdehyde 2,1-aminomutase: BJI67_13640.
4. 5-Aminolevulinate => Porphobilinogen. 2 5-Aminolevulinate <=> Porphobilinogen + 2 H2O (R00036, EC 4.2.1.24). Catalysed by porphobilinogen synthase: BJI67_15050.
5. Porphobilinogen => Hydroxymethylbilane. 4 Porphobilinogen + H2O <=> Hydroxymethylbilane + 4 Ammonia (R00084, EC 2.5.1.61). Catalysed by hydroxymethylbilane synthase: BJI67_00075.
6. Hydroxymethylbilane => Uroporphyrinogen III. Hydroxymethylbilane <=> Uroporphyrinogen III + H2O (R03165, EC 4.2.1.75). Catalysed by uroporphyrinogen-III synthase: BJI67_00070, BJI67_10275.
7. Uroporphyrinogen III => Coproporphyrinogen III. Uroporphyrinogen III <=> Coproporphyrinogen III + 4 CO2 (R03197, EC 4.1.1.37). Catalysed by uroporphyrinogen decarboxylase: BJI67_14760.
8. Coproporphyrinogen III => Protoporphyrinogen IX. Coproporphyrinogen III + Oxygen <=> Protoporphyrinogen IX + 2 CO2 + 2 H2O (R03220, EC 1.3.3.3). Catalysed by coproporphyrinogen III oxidase: BJI67_15045. Alternatively: Coproporphyrinogen III + 2 S-Adenosyl-L-methionine <=> Protoporphyrinogen IX + 2 CO2 + 2 L-Methionine + 2 5'-Deoxyadenosine (R06895, EC 1.3.98.3). Catalysed by oxygen-independent coproporphyrinogen III oxidase: BJI67_11580.
9. Protoporphyrinogen IX => Protoporphyrin. Protoporphyrinogen IX + 3 Oxygen <=> Protoporphyrin + 3 Hydrogen peroxide (R03222, EC 1.3.3.4). Catalysed by protoporphyrinogen/coproporphyrinogen III oxidase: BJI67_05025.
10. Protoporphyrin => Heme. Protoporphyrin + Fe2+ <=> Heme + 2 H+ (R00310, EC 4.98.1.1). Catalysed by protoporphyrin/coproporphyrin ferrochelatase: BJI67_00795.

[Siroheme biosynthesis, glutamyl-tRNA => siroheme (module M00846, complete in this genome)]
1. L-Glutamyl-tRNA(Glu) => (S)-4-Amino-5-oxopentanoate. Reaction R04109 (BJI67_13930), as in step 2 of module M00121.
2. (S)-4-Amino-5-oxopentanoate => 5-Aminolevulinate. Reaction R02272 (BJI67_13640), as in step 3 of module M00121.
3. 5-Aminolevulinate => Porphobilinogen. Reaction R00036 (BJI67_15050), as in step 4 of module M00121.
4. Porphobilinogen => Hydroxymethylbilane. Reaction R00084 (BJI67_00075), as in step 5 of module M00121.
5. Hydroxymethylbilane => Uroporphyrinogen III. Reaction R03165 (BJI67_00070, BJI67_10275), as in step 6 of module M00121.
6. Uroporphyrinogen III => Precorrin 2. 2 S-Adenosyl-L-methionine + Uroporphyrinogen III <=> 2 S-Adenosyl-L-homocysteine + Precorrin 2 (R03194, EC 2.1.1.107). Catalysed by uroporphyrin-III C-methyltransferase / precorrin-2 dehydrogenase / sirohydrochlorin ferrochelatase: BJI67_00350, BJI67_10280; uroporphyrin-III C-methyltransferase: BJI67_00065.
7. Precorrin 2 => Sirohydrochlorin. Precorrin 2 + NAD+ <=> Sirohydrochlorin + NADH + H+ (R03947, EC 1.3.1.76). Catalysed by uroporphyrin-III C-methyltransferase / precorrin-2 dehydrogenase / sirohydrochlorin ferrochelatase: BJI67_00350, BJI67_10280.
8. Sirohydrochlorin => Siroheme. Siroheme + 2 H+ <=> Fe2+ + Sirohydrochlorin (R02864, EC 4.99.1.4). Catalysed by uroporphyrin-III C-methyltransferase / precorrin-2 dehydrogenase / sirohydrochlorin ferrochelatase: BJI67_00350, BJI67_10280.

[Heme biosynthesis, bacteria, glutamyl-tRNA => coproporphyrin III => heme (module M00926, partly present)]
1. L-Glutamyl-tRNA(Glu) => (S)-4-Amino-5-oxopentanoate. Reaction R04109 (BJI67_13930), as in step 2 of module M00121.
2. (S)-4-Amino-5-oxopentanoate => 5-Aminolevulinate. Reaction R02272 (BJI67_13640), as in step 3 of module M00121.
3. 5-Aminolevulinate => Porphobilinogen. Reaction R00036 (BJI67_15050), as in step 4 of module M00121.
4. Porphobilinogen => Hydroxymethylbilane. Reaction R00084 (BJI67_00075), as in step 5 of module M00121.
5. Hydroxymethylbilane => Uroporphyrinogen III. Reaction R03165 (BJI67_00070, BJI67_10275), as in step 6 of module M00121.
6. Uroporphyrinogen III => Coproporphyrinogen III. Reaction R03197 (BJI67_14760), as in step 7 of module M00121.
7. Coproporphyrinogen III => Coproporphyrin III. Coproporphyrinogen III + 3 Oxygen <=> Coproporphyrin III + 3 Hydrogen peroxide (R04178, EC 1.3.3.15). Catalysed by protoporphyrinogen/coproporphyrinogen III oxidase: BJI67_05025.
8. Coproporphyrin III => Fe-coproporphyrin III. Fe-coproporphyrin III + 2 H+ <=> Coproporphyrin III + Fe2+ (R11329, EC 4.99.1.9). Catalysed by protoporphyrin/coproporphyrin ferrochelatase: BJI67_00795.
9. Fe-coproporphyrin III => Heme. Reaction R11522. No gene is listed for this step.

[Further reactions]
  Hydrogenobyrinate a,c diamide => Cob(II)yrinate a,c diamide. Hydrogenobyrinate a,c diamide + Cobalt ion + ATP + H2O <=> Cob(II)yrinate a,c diamide + Orthophosphate + ADP + H+ (R05227, EC 6.6.1.2). Catalysed by cobaltochelatase CobS: BJI67_16105.
  Cob(II)yrinate a,c diamide => Adenosyl cobyrinate a,c diamide. 2 ATP + 2 Cob(II)yrinate a,c diamide + [Reduced NADPH---hemoprotein reductase] <=> 2 Triphosphate + 2 Adenosyl cobyrinate a,c diamide + [Oxidized NADPH---hemoprotein reductase] (R12184, EC 2.5.1.17). Catalysed by cob(I)alamin adenosyltransferase: BJI67_11660.
  N1-(5-Phospho-alpha-D-ribosyl)-5,6-dimethylbenzimidazole => alpha-Ribazole. N1-(5-Phospho-alpha-D-ribosyl)-5,6-dimethylbenzimidazole + H2O <=> alpha-Ribazole + Orthophosphate (R04594, EC 3.1.3.73). Catalysed by alpha-ribazole phosphatase: BJI67_12500.
  Cob(I)yrinate a,c diamide => Adenosyl cobyrinate a,c diamide. Cob(I)yrinate a,c diamide + ATP <=> Adenosyl cobyrinate a,c diamide + Triphosphate (R05220, EC 2.5.1.17). Catalysed by cob(I)alamin adenosyltransferase: BJI67_11660.
  Uroporphyrinogen I => Coproporphyrinogen I. Uroporphyrinogen I <=> Coproporphyrinogen I + 4 CO2 (R04972, EC 4.1.1.37). Catalysed by uroporphyrinogen decarboxylase: BJI67_14760.
  Fe2+ => Fe3+. Oxygen + 4 Fe2+ + 4 H+ <=> 4 Fe3+ + 2 H2O (R00078, EC 1.16.3.1). Catalysed by bacterioferritin: BJI67_14270.
  Heme => Heme O. Heme + H2O + trans,trans-Farnesyl diphosphate <=> Heme O + Diphosphate (R07411, EC 2.5.1.141). Catalysed by heme o synthase: BJI67_01970, BJI67_08590.
  Heme O => Heme A. Heme O + H2O + 2 Acceptor <=> Heme A + 2 Reduced acceptor (R07412, EC 1.17.99.9). Catalysed by heme a synthase: BJI67_01965.
  Heme => Biliverdin-IX-delta + Fe2+. Heme + 3 Reduced acceptor + 3 Oxygen <=> Biliverdin-IX-delta + CO + Fe2+ + 3 Acceptor + 3 H2O (R11816, EC 1.14.99.58). Catalysed by heme oxygenase (biliverdin-IX-beta and delta-forming): BJI67_10835.
  Heme => Biliverdin-IX-beta + Fe2+. Heme + 3 Reduced acceptor + 3 Oxygen <=> Biliverdin-IX-beta + CO + Fe2+ + 3 Acceptor + 3 H2O (R11817, EC 1.14.99.58). Catalysed by heme oxygenase (biliverdin-IX-beta and delta-forming): BJI67_10835.
  Cob(I)alamin => Cobamide coenzyme. ATP + Cob(I)alamin <=> Triphosphate + Cobamide coenzyme (R01492, EC 2.5.1.17). Catalysed by cob(I)alamin adenosyltransferase: BJI67_11660.
  Cobinamide => Adenosyl cobinamide. ATP + Cobinamide <=> Triphosphate + Adenosyl cobinamide (R07268, EC 2.5.1.17). Catalysed by cob(I)alamin adenosyltransferase: BJI67_11660.

[Modules complete in this genome]
  Heme biosynthesis, plants and bacteria, glutamate => heme (M00121)
  Siroheme biosynthesis, glutamyl-tRNA => siroheme (M00846)
